MapMan bin: Multi-process regulation > circadian clock system > regulatory protein (FIO1)
Species: Physcomitrium patens
Database: MapMan bin assignment (MapMan store resource 542)
Identifier: 27.1.8
Parent bin: Multi-process regulation > circadian clock system

Genes assigned to this bin (1):
- pp3c8_21040v3.1
